MapMan bin: Protein homeostasis > ubiquitin-proteasome system > ubiquitin-fold protein conjugation > URM conjugation > ubiquitin-fold protein (URM1)
Species: Utricularia gibba
Database: MapMan bin assignment (PLAZA 5.0)
Identifier: 19.2.2.7.1
Parent bin: Protein homeostasis > ubiquitin-proteasome system > ubiquitin-fold protein conjugation > URM conjugation

Genes assigned to this bin (1):
- unitig_37.g12884
